# Sulfur metabolism - Mesorhizobium huakuii
KEGG pathway mhua00920
Organism: Mesorhizobium huakuii (Prokaryotes > Bacteria > Alphaproteobacteria > Mesorhizobium)
Genes are placed on KEGG's reference pathway by orthology. The organism may not use every step.
Class: Metabolism > Energy metabolism

Assimilatory sulfate reduction, sulfate => H2S (module M00176, complete in this genome)
Step 1: Sulfate <=> Adenylyl sulfate. ATP + Sulfate <=> Diphosphate + Adenylyl sulfate (R00529, EC 2.7.7.4). Catalysed by bifunctional enzyme CysN/CysC: cysN (MCHK_1041); sulfate adenylyltransferase subunit 2: cysD (MCHK_1040).
Step 2: Adenylyl sulfate => 3'-Phosphoadenylyl sulfate. ATP + Adenylyl sulfate <=> ADP + 3'-Phosphoadenylyl sulfate (R00509, EC 2.7.1.25). Catalysed by bifunctional enzyme CysN/CysC: cysN.
Step 3: 3'-Phosphoadenylyl sulfate => Sulfite. Thioredoxin + 3'-Phosphoadenylyl sulfate <=> Thioredoxin disulfide + Sulfite + Adenosine 3',5'-bisphosphate (R02021, EC 1.8.4.8). Catalysed by phosphoadenosine phosphosulfate reductase: MCHK_4722.
Step 4: Sulfite <=> Hydrogen sulfide. Hydrogen sulfide + 3 NADP+ + 3 H2O <=> Sulfite + 3 NADPH + 3 H+ (R00858, EC 1.8.1.2). Catalysed by sulfite reductase (NADPH) flavoprotein alpha-component: MCHK_3787; sulfite reductase (NADPH) hemoprotein beta-component: MCHK_4723.

Cysteine biosynthesis, serine => cysteine (module M00021, complete in this genome)
Step 1: L-Serine => O-Acetyl-L-serine. L-Serine + Acetyl-CoA <=> O-Acetyl-L-serine + CoA (R00586, EC 2.3.1.30). Catalysed by serine O-acetyltransferase: cysE (MCHK_1966).
Step 2: O-Acetyl-L-serine + Hydrogen sulfide => L-Cysteine. O-Acetyl-L-serine + Hydrogen sulfide <=> L-Cysteine + Acetate (R00897, EC 2.5.1.47). Catalysed by cysteine synthase: MCHK_5793.

Dimethylsulfoniopropionate (DMSP) degradation, demethylation pathway, DMSP => methanethiol (module M00990, partly present)
Step 1: S,S-Dimethyl-beta-propiothetin => 3-(Methylthio)propanoate. Reaction R10333. No gene is listed for this step.
Step 2: 3-(Methylthio)propanoate => 3-(Methylthio)propanoyl-CoA. ATP + 3-(Methylthio)propanoate + CoA <=> AMP + Diphosphate + 3-(Methylthio)propanoyl-CoA (R10820, EC 6.2.1.44). Catalysed by 3-(methylthio)propionyl---CoA ligase: MCHK_0809, MCHK_1011.
Step 3: 3-(Methylthio)propanoyl-CoA => 3-(Methylthio)acryloyl-CoA. 3-(Methylthio)propanoyl-CoA + Acceptor <=> 3-(Methylthio)acryloyl-CoA + Reduced acceptor (R11130, EC 1.3.99.41). Catalysed by 3-(methylsulfanyl)propanoyl-CoA dehydrogenase: MCHK_0038, MCHK_0944.
Step 4: 3-(Methylthio)acryloyl-CoA => Methanethiol + Acetaldehyde. Reaction R10936. No gene is listed for this step.

Further reactions
* S,S-Dimethyl-beta-propiothetin <=> Dimethyl sulfide + Acrylic acid (R02574, EC 4.4.1.3). Catalysed by dimethylpropiothetin dethiomethylase: MCHK_2845.
* 3'-Phosphoadenylyl sulfate => Adenylyl sulfate. 3'-Phosphoadenylyl sulfate + H2O <=> Adenylyl sulfate + Orthophosphate (R00508, EC 3.1.3.7). Catalysed by 3'(2'), 5'-bisphosphate nucleotidase: cysQ (MCHK_1042).
* O-Succinyl-L-homoserine + Hydrogen sulfide => Succinate + L-Homocysteine. O-Succinyl-L-homoserine + Hydrogen sulfide <=> L-Homocysteine + Succinate (R01288, EC 2.5.1.-). Catalysed by O-succinylhomoserine sulfhydrylase: MCHK_0062.
* Hydrogen sulfide => Polysulfide. n Hydrogen sulfide + n Quinone <=> Polysulfide + n Hydroquinone (R10152, EC 1.8.5.4). Catalysed by sulfide:quinone oxidoreductase: MCHK_3671, MCHK_4058.
* Sulfite => Sulfate. Sulfite + Quinone + H2O <=> Sulfate + Hydroquinone (R11487, EC 1.8.5.6). Catalysed by sulfite dehydrogenase (quinone) subunit SoeA: MCHK_0031; sulfite dehydrogenase (quinone) subunit SoeB: MCHK_0029; sulfite dehydrogenase (quinone) subunit SoeC: MCHK_0028.
* Thiosulfate => Sulfite. Thiosulfate + Cyanide ion <=> Sulfite + Thiocyanate (R01931, EC 2.8.1.1). Catalysed by thiosulfate/3-mercaptopyruvate sulfurtransferase: sseA (MCHK_2139).
* L-Homoserine => O-Succinyl-L-homoserine. Succinyl-CoA + L-Homoserine <=> CoA + O-Succinyl-L-homoserine (R01777, EC 2.3.1.46). Catalysed by homoserine O-acetyltransferase/O-succinyltransferase: MCHK_4932.
* Alkanesulfonate => Sulfite. Alkanesulfonate + Reduced FMN + Oxygen <=> Aldehyde + FMN + Sulfite + H2O (R07210, EC 1.14.14.5). Catalysed by FMN reductase: msuE (MCHK_6273); alkanesulfonate monooxygenase: MCHK_5409, ssuD (MCHK_6264).
* Dimethyl sulfone => Methanesulfonic acid. Dimethyl sulfone + 2 Reduced FMN + 2 Oxygen <=> Methanesulfonic acid + Formaldehyde + 2 FMN + 2 H2O (R10203, EC 1.14.14.35). Catalysed by dimethylsulfone monooxygenase: sfnG (MCHK_6266).
* Methanesulfonic acid => Sulfite. Methanesulfonic acid + Reduced FMN + Oxygen <=> FMN + Sulfite + H2O + Formaldehyde (R10206, EC 1.14.14.34, 1.14.14.5). Catalysed by FMN reductase: msuE; alkanesulfonate monooxygenase: MCHK_5409, ssuD.

Other genes on the map
* MCHK_3276: sulfate ABC transporter substrate-binding protein [K02048]
* MCHK_3270: sulfate ABC transporter substrate-binding protein [K23163]
* cysT (MCHK_3271): sulfate ABC transporter permease subunit CysT [K02046]
* cysW (MCHK_3272): sulfate ABC transporter permease subunit CysW [K02047]
* cysA (MCHK_3273): sulfate ABC transporter ATP-binding protein [K02045; EC 7.3.2.3]
* tauA (MCHK_5677): taurine ABC transporter substrate-binding protein [K15551]
* MCHK_5679: ABC transporter permease subunit [K15552]
* MCHK_5678: ATP-binding cassette domain-containing protein [K10831; EC 7.6.2.7]
* MCHK_1362: ABC transporter substrate-binding protein [K15553]
* MCHK_1364: ABC transporter permease subunit [K15554]
* MCHK_1363: ATP-binding cassette domain-containing protein [K15555; EC 7.6.2.14]
* MCHK_2136: cysteine synthase
* cysK (MCHK_5757): cysteine synthase

Modules complete in this genome
* Cysteine biosynthesis, serine => cysteine (M00021)
* Assimilatory sulfate reduction, sulfate => H2S (M00176)
